Lysine degradation in Polaribacter sp. MED152
Subsystem of Path2Models BMID000000142142, a genome-scale metabolic model of Polaribacter sp. MED152. It holds 6 reactions and 9 genes.
The model assigns no subsystems; reactions are grouped by the KEGG pathway of their KEGG reaction, so a group may be only a fragment of its pathway. Arrows are two-way because the pipeline did not curate directions.

reaction | equation | compartment | EC | gene rule | PMID
(S)-3-Hydroxybutanoyl-CoA:NAD+ oxidoreductase | H(+) + NADH(2-) + acetoacetyl-CoA(4-) ⇌ (S)-3-hydroxybutanoyl-CoA(4-) + NAD(+) | intracellular | 1.1.1.157, 1.1.1.211, 1.1.1.35 | MED152_05285 or MED152_01705 | -
(S)-3-Hydroxybutanoyl-CoA hydro-lyase | H2O + crotonoyl-CoA(4-) ⇌ (S)-3-hydroxybutanoyl-CoA(4-) | intracellular | 4.2.1.-, 4.2.1.116, 4.2.1.17, 4.2.1.55 | MED152_11649 or MED152_09440 | -
Acetyl-CoA:acetyl-CoA C-acetyltransferase | CoA + acetoacetyl-CoA(4-) ⇌ 2 acetyl-CoA(4-) | intracellular | 2.3.1.16, 2.3.1.9 | MED152_04775 | -
2-Oxoadipate:lipoamde 2-oxidoreductase(decarboxylating and acceptor-succinylating) | 2 H(+) + 2-oxoadipate(2-) + Enzyme N6-(lipoyl)lysine ⇌ CO(2) + [Dihydrolipoyllysine-residue succinyltransferase] S-glutaryldihydrolipoyllysine | intracellular | 1.2.4.2 | MED152_07940 | -
Glutaryl-CoA:dihydrolipoamide S-succinyltransferase | dihydrolipoylprotein + glutaryl-CoA(5-) ⇌ CoA + [Dihydrolipoyllysine-residue succinyltransferase] S-glutaryldihydrolipoyllysine | intracellular | 2.3.1.61 | MED152_04175 or MED152_07935 | -
Glutaryl-CoA:(acceptor) 2,3-oxidoreductase (decarboxylating) | CO(2) + crotonoyl-CoA(4-) + a reduced electron-transfer flavoprotein ⇌ Electron-transferring flavoprotein + glutaryl-CoA(5-) | intracellular | 1.3.8.6, 1.3.99.7 | MED152_10560 | -

Genes: MED152_05285, MED152_01705, MED152_11649, MED152_09440, MED152_04775, MED152_07940, MED152_10560, MED152_04175, MED152_07935